# Histidine metabolism - Brevundimonas vesicularis
KEGG pathway bvc00340
Organism: Brevundimonas vesicularis (Prokaryotes > Bacteria > Alphaproteobacteria > Brevundimonas)
Projected from a reference pathway through KEGG orthologs, so not all of it need apply to this organism.
Class: Metabolism > Amino acid metabolism

Histidine biosynthesis, PRPP => histidine (module M00026, complete in this genome):
1) 5-Phospho-alpha-D-ribose 1-diphosphate <=> 1-(5-Phospho-D-ribosyl)-ATP. 1-(5-Phospho-D-ribosyl)-ATP + Diphosphate <=> ATP + 5-Phospho-alpha-D-ribose 1-diphosphate (R01071, EC 2.4.2.17). Catalysed by ATP phosphoribosyltransferase: CEP68_04695.
2) 1-(5-Phospho-D-ribosyl)-ATP => Phosphoribosyl-AMP. 1-(5-Phospho-D-ribosyl)-ATP + H2O <=> Phosphoribosyl-AMP + Diphosphate (R04035, EC 3.6.1.31). Catalysed by phosphoribosyl-AMP cyclohydrolase / phosphoribosyl-ATP pyrophosphohydrolase: CEP68_04725.
3) Phosphoribosyl-AMP => 5-(5-Phospho-D-ribosylaminoformimino)-1-(5-phosphoribosyl)-imidazole-4-carboxamide. Phosphoribosyl-AMP + H2O <=> 5-(5-Phospho-D-ribosylaminoformimino)-1-(5-phosphoribosyl)-imidazole-4-carboxamide (R04037, EC 3.5.4.19). Catalysed by phosphoribosyl-AMP cyclohydrolase / phosphoribosyl-ATP pyrophosphohydrolase: CEP68_04725.
4) 5-(5-Phospho-D-ribosylaminoformimino)-1-(5-phosphoribosyl)-imidazole-4-carboxamide <=> N-(5'-Phospho-D-1'-ribulosylformimino)-5-amino-1-(5''-phospho-D-ribosyl)-4-imidazolecarboxamide (R04640, EC 5.3.1.16). Catalysed by phosphoribosylformimino-5-aminoimidazole carboxamide ribotide isomerase: hisA (CEP68_04715).
5) N-(5'-Phospho-D-1'-ribulosylformimino)-5-amino-1-(5''-phospho-D-ribosyl)-4-imidazolecarboxamide => D-erythro-1-(Imidazol-4-yl)glycerol 3-phosphate. N-(5'-Phospho-D-1'-ribulosylformimino)-5-amino-1-(5''-phospho-D-ribosyl)-4-imidazolecarboxamide + L-Glutamine <=> D-erythro-1-(Imidazol-4-yl)glycerol 3-phosphate + 1-(5'-Phosphoribosyl)-5-amino-4-imidazolecarboxamide + L-Glutamate (R04558, EC 4.3.2.10). Catalysed by imidazole glycerol-phosphate synthase subunit HisF: CEP68_04720; imidazole glycerol-phosphate synthase subunit HisH: CEP68_04710.
6) D-erythro-1-(Imidazol-4-yl)glycerol 3-phosphate => 3-(Imidazol-4-yl)-2-oxopropyl phosphate. D-erythro-1-(Imidazol-4-yl)glycerol 3-phosphate <=> 3-(Imidazol-4-yl)-2-oxopropyl phosphate + H2O (R03457, EC 4.2.1.19). Catalysed by imidazoleglycerol-phosphate dehydratase / histidinol-phosphatase: CEP68_04705.
7) 3-(Imidazol-4-yl)-2-oxopropyl phosphate <=> L-Histidinol phosphate. L-Histidinol phosphate + 2-Oxoglutarate <=> 3-(Imidazol-4-yl)-2-oxopropyl phosphate + L-Glutamate (R03243, EC 2.6.1.9). Catalysed by histidinol-phosphate aminotransferase: CEP68_05675.
8) L-Histidinol phosphate => L-Histidinol. L-Histidinol phosphate + H2O <=> L-Histidinol + Orthophosphate (R03013, EC 3.1.3.15). Catalysed by imidazoleglycerol-phosphate dehydratase / histidinol-phosphatase: CEP68_04705.
9) L-Histidinol => L-Histidinal. L-Histidinol + NAD+ <=> L-Histidinal + NADH + H+ (R03012, EC 1.1.1.23). Catalysed by histidinol dehydrogenase: hisD (CEP68_04700).
10) L-Histidinal => L-Histidine. L-Histidinal + H2O + NAD+ <=> L-Histidine + NADH + H+ (R01163, EC 1.1.1.23). Catalysed by histidinol dehydrogenase: hisD.

Histidine degradation, histidine => N-formiminoglutamate => glutamate (module M00045, complete in this genome):
1) L-Histidine => Urocanate. L-Histidine <=> Urocanate + Ammonia (R01168, EC 4.3.1.3). Catalysed by histidine ammonia-lyase: hutH (CEP68_15370).
2) Urocanate => 4-Imidazolone-5-propanoate. 4-Imidazolone-5-propanoate <=> Urocanate + H2O (R02914, EC 4.2.1.49). Catalysed by urocanate hydratase: CEP68_15375.
3) 4-Imidazolone-5-propanoate => N-Formimino-L-glutamate. 4-Imidazolone-5-propanoate + H2O <=> N-Formimino-L-glutamate (R02288, EC 3.5.2.7). Catalysed by imidazolonepropionase: CEP68_15395.
4) N-Formimino-L-glutamate => N-Formyl-L-glutamate. N-Formimino-L-glutamate + H2O <=> N-Formyl-L-glutamate + Ammonia (R02286, EC 3.5.3.13). Catalysed by formimidoylglutamate deiminase: CEP68_15385.
5) N-Formyl-L-glutamate => L-Glutamate. N-Formyl-L-glutamate + H2O <=> Formate + L-Glutamate (R00525, EC 3.5.1.68). Catalysed by N-formylglutamate deformylase: hutG (CEP68_15380).

Further reactions:
- Imidazole-4-acetaldehyde => Imidazole-4-acetate. Imidazole-4-acetaldehyde + NAD+ + H2O <=> Imidazole-4-acetate + NADH + H+ (R04065, EC 1.2.1.3). Catalysed by aldehyde dehydrogenase (NAD+): CEP68_04985.
- N-Methylhistamine => Methylimidazole acetaldehyde. N-Methylhistamine + H2O + Oxygen <=> Methylimidazole acetaldehyde + Ammonia + Hydrogen peroxide (R04674, EC 1.4.3.4). Catalysed by monoamine oxidase: CEP68_10260.

Compounds on the reference map, across all species:
L-Glutamate; 2-Oxoglutarate; L-Aspartate; 5-Phospho-alpha-D-ribose 1-diphosphate; L-Histidine; Carnosine; Histamine; N-Formimino-L-glutamate; Urocanate; L-Histidinol; N-Formyl-L-aspartate; N-Formyl-L-glutamate; L-Histidinol phosphate; N(pi)-Methyl-L-histidine; beta-Alanyl-N(pi)-methyl-L-histidine; 3-(Imidazol-4-yl)-2-oxopropyl phosphate; L-Histidinal; 1-(5-Phospho-D-ribosyl)-ATP; Phosphoribosyl-AMP; Imidazole-4-acetate; Imidazol-5-yl-pyruvate; N-Formimino-L-aspartate; 4-Imidazolone-5-propanoate; 1-(5-Phosphoribosyl)imidazole-4-acetate; D-erythro-1-(Imidazol-4-yl)glycerol 3-phosphate; 1-(5'-Phosphoribosyl)-5-amino-4-imidazolecarboxamide; 5-(5-Phospho-D-ribosylaminoformimino)-1-(5-phosphoribosyl)-imidazole-4-carboxamide; N-(5'-Phospho-D-1'-ribulosylformimino)-5-amino-1-(5''-phospho-D-ribosyl)-4-imidazolecarboxamide; N-Methylhistamine; Imidazole-4-acetaldehyde; (1-Ribosylimidazole)-4-acetate; 4-Imidazolone-5-acetate; 4-(beta-Acetylaminoethyl)imidazole; Hydantoin-5-propionate; Imidazole lactate; Ergothioneine; Thiourocanic acid; 4-Oxoglutaramate; Hercynine; Methylimidazole acetaldehyde; Methylimidazoleacetic acid; N-Carbamyl-L-glutamate; Isoglutamine; Formylisoglutamine; Dihydrourocanate; S-(Hercyn-2-yl)-L-cysteine S-oxide; gamma-L-Glutamyl-S-(hercyn-2-yl)-L-cysteine S-oxide

Modules complete in this genome:
- Histidine biosynthesis, PRPP => histidine (M00026)
- Histidine degradation, histidine => N-formiminoglutamate => glutamate (M00045)

Related pathways:
- Pentose phosphate pathway; Purine metabolism; Alanine, aspartate and glutamate metabolism
